Flp/Tad pili in Kineothrix MB12-C1

Genome GCF_030863805.1 (Clostridia); 3 of 12 orthologous groups present.

- CpaF, Flp/Tad pilus assembly ATPase CpaF/TadA (COG4962): RBB56_RS08885 (WP_306722008.1, 407 aa)
- TadB, Flp/Tad pilus assembly platform protein TadB (COG4965): RBB56_RS08880 (WP_306722007.1, 253 aa)
- TadC, Flp/Tad pilus assembly platform protein TadC (COG2064): RBB56_RS08875 (WP_306722006.1, 493 aa)
Not found in this genome: CpaA (COG4960), CpaB (COG3745), CpaC (COG4964), CpaE (COG4963), Flp (COG3847), RcpB (COG6008), TadD (COG5010), TadE (COG4961), TadF (COG6007)
